One subsystem of AGORA2 Anaerostipes caccae ERR171259, a genome-scale metabolic model of Anaerostipes caccae ERR171259, version 2.01: 9 reactions and 9 genes.

1. Acetyl Coenzyme A C-Acetyltransferase, EC 2.3.1.9
   2 Acetyl-CoA <=> Acetoacetyl-CoA + CoA  (cytosol)
   Genes: ERR171259.contigs.RAST.CDS.38 or ERR171259.contigs.RAST.CDS.38

2. anthranilate synthase, EC 4.1.3.27
   chorismate + L-glutamine => anthranilate + L-glutamate + H+ + Pyruvate  (cytosol)
   Genes: ERR171259.contigs.RAST.CDS.505 and ERR171259.contigs.RAST.CDS.504

3. anthranilate phosphoribosyltransferase, EC 2.4.2.18
   anthranilate + 5-Phospho-alpha-D-ribose 1-diphosphate => Diphosphate + N-(5-Phospho-D-ribosyl)anthranilate  (cytosol)
   Genes: ERR171259.contigs.RAST.CDS.504

4. phosphoribosylanthranilate isomerase, EC 5.3.1.24
   N-(5-Phospho-D-ribosyl)anthranilate <=> 1-(2-Carboxyphenylamino)-1-deoxy-D-ribulose 5-phosphate  (cytosol)
   Genes: ERR171259.contigs.RAST.CDS.502 or ERR171259.contigs.RAST.CDS.1881

5. indole-3-glycerol-phosphate synthase, EC 4.1.1.48
   1-(2-Carboxyphenylamino)-1-deoxy-D-ribulose 5-phosphate + H+ => C-(3-Indolyl)-glycerol 3-phosphate + CO2 + H2O  (cytosol)
   Genes: ERR171259.contigs.RAST.CDS.503

6. tryptophan synthase (indoleglycerol phosphate), EC 4.2.1.20
   C-(3-Indolyl)-glycerol 3-phosphate + L-serine => Glyceraldehyde 3-phosphate + H2O + L-tryptophan  (cytosol)
   Genes: ERR171259.contigs.RAST.CDS.501 and (ERR171259.contigs.RAST.CDS.896 or ERR171259.contigs.RAST.CDS.500)

7. (1S,2R)-1-C-(indol-3-yl)glycerol 3-phosphate, EC 4.2.1.20
   C-(3-Indolyl)-glycerol 3-phosphate <=> Glyceraldehyde 3-phosphate + Indole  (cytosol)
   Genes: (ERR171259.contigs.RAST.CDS.500 or ERR171259.contigs.RAST.CDS.896) and ERR171259.contigs.RAST.CDS.501

8. tryptophan synthase (indole), EC 4.2.1.122, 4.2.1.20
   Indole + L-serine => H2O + L-tryptophan  (cytosol)
   Genes: ERR171259.contigs.RAST.CDS.501 and (ERR171259.contigs.RAST.CDS.500 or ERR171259.contigs.RAST.CDS.896)

9. anthranilate synthase 2, EC 4.1.3.27
   chorismate + Ammonium => anthranilate + H2O + H+ + Pyruvate  (cytosol)
   Genes: ERR171259.contigs.RAST.CDS.505 and ERR171259.contigs.RAST.CDS.504

Subsystem: Tryptophan metabolism